Pathway: Steroid degradation - Bacillus albus
KEGG pathway balu00984
Organism: Bacillus albus (Prokaryotes > Bacteria > Bacilli > Bacillus)
Projected from a reference pathway through KEGG orthologs, so not all of it need apply to this organism.
Class: Metabolism > Xenobiotics biodegradation and metabolism

Reactions:
3-[(3aS,4S,5R,7aS)-5-Hydroxy-7a-methyl-1-oxooctahydro-1H-inden-4-yl]-3-oxopropanoyl-CoA => Acetyl-CoA + (3aS,4S,5R,7aS)-5-Hydroxy-7a-methyl-1-oxooctahydro-1H-indene-4-carboxyl-CoA. 3-[(3aS,4S,5R,7aS)-5-Hydroxy-7a-methyl-1-oxooctahydro-1H-inden-4-yl]-3-oxopropanoyl-CoA + CoA <=> (3aS,4S,5R,7aS)-5-Hydroxy-7a-methyl-1-oxooctahydro-1H-indene-4-carboxyl-CoA + Acetyl-CoA (R13479, EC 2.3.1.16). Catalysed by acetyl-CoA acyltransferase: QRY64_27940.
9-Carboxy-6-methyl-3,7-dioxononanoyl-CoA => Acetyl-CoA + 7-Carboxy-4-methyl-5-oxoheptanoyl-CoA. 9-Carboxy-6-methyl-3,7-dioxononanoyl-CoA + CoA <=> 7-Carboxy-4-methyl-5-oxoheptanoyl-CoA + Acetyl-CoA (R13483, EC 2.3.1.16). Catalysed by acetyl-CoA acyltransferase: QRY64_27940.
3,24-Dioxocholest-4-en-26-oyl-CoA => Propanoyl-CoA + 3-Oxochol-4-en-24-oyl-CoA. 3,24-Dioxocholest-4-en-26-oyl-CoA + CoA <=> 3-Oxochol-4-en-24-oyl-CoA + Propanoyl-CoA (R13467, EC 2.3.1.16). Catalysed by acetyl-CoA acyltransferase: QRY64_27940.
3,22-Dioxochol-4-en-24-oyl-CoA => Acetyl-CoA + 3-Oxopregnene-20-carboxyl-CoA. 3,22-Dioxochol-4-en-24-oyl-CoA + CoA <=> 3-Oxopregnene-20-carboxyl-CoA + Acetyl-CoA (R13471, EC 2.3.1.16). Catalysed by acetyl-CoA acyltransferase: QRY64_27940.
